Terpenoid backbone biosynthesis - Intestinibacter bartlettii
KEGG pathway ibr00900
Organism: Intestinibacter bartlettii (Prokaryotes > Bacteria > Clostridia > Intestinibacter)
The steps and any description are KEGG's general ones. This genome's genes are matched to them by orthology.
Class: Metabolism > Metabolism of terpenoids and polyketides

Terpenoids, also known as isoprenoids, are a large class of natural products consisting of isoprene (C5) units. There are two biosynthetic pathways, the mevalonate pathway and the non-mevalonate pathway or the MEP/DOXP pathway, for the terpenoid building blocks: isopentenyl diphosphate (IPP) and dimethylallyl diphosphate (DMAPP). The action of prenyltransferases then generates higher-order building blocks: geranyl diphosphate (GPP), farsenyl diphosphate (FPP), and geranylgeranyl diphosphate (GGPP), which are the precursors of monoterpenoids (C10), sesquiterpenoids (C15), and diterpenoids (C20), respectively. Condensation of these building blocks gives rise to the precursors of sterols (C30) and carotenoids (C40). The MEP/DOXP pathway is absent in higher animals and fungi, but in green plants the MEP/DOXP and mevalonate pathways co-exist in separate cellular compartments. The MEP/DOXP pathway, operating in the plastids, is responsible for the formation of essential oil monoterpenes and linalyl acetate, some sesquiterpenes, diterpenes, and carotenoids and phytol. The mevalonate pathway, operating in the cytosol, gives rise to triterpenes, sterols, and most sesquiterpenes.

## C5 isoprenoid biosynthesis, non-mevalonate pathway (module M00096, partly present)
Step 1: D-Glyceraldehyde 3-phosphate + Pyruvate <=> 1-Deoxy-D-xylulose 5-phosphate. Pyruvate + D-Glyceraldehyde 3-phosphate <=> 1-Deoxy-D-xylulose 5-phosphate + CO2 (R05636, EC 2.2.1.7). Catalysed by 1-deoxy-D-xylulose-5-phosphate synthase: NQ514_00580.
Step 2: 1-Deoxy-D-xylulose 5-phosphate => 2-C-Methyl-D-erythritol 4-phosphate. 2-C-Methyl-D-erythritol 4-phosphate + NADP+ <=> 1-Deoxy-D-xylulose 5-phosphate + NADPH + H+ (R05688, EC 1.1.1.267). Catalysed by 1-deoxy-D-xylulose-5-phosphate reductoisomerase: NQ514_09605.
Step 3: 2-C-Methyl-D-erythritol 4-phosphate => 4-(Cytidine 5'-diphospho)-2-C-methyl-D-erythritol. 2-C-Methyl-D-erythritol 4-phosphate + CTP <=> 4-(Cytidine 5'-diphospho)-2-C-methyl-D-erythritol + Diphosphate (R05633, EC 2.7.7.60). Catalysed by 2-C-methyl-D-erythritol 4-phosphate cytidylyltransferase: ispD (NQ514_00720).
Step 4: 4-(Cytidine 5'-diphospho)-2-C-methyl-D-erythritol => 2-Phospho-4-(cytidine 5'-diphospho)-2-C-methyl-D-erythritol. 4-(Cytidine 5'-diphospho)-2-C-methyl-D-erythritol + ATP <=> 2-Phospho-4-(cytidine 5'-diphospho)-2-C-methyl-D-erythritol + ADP (R05634, EC 2.7.1.148). Catalysed by 4-diphosphocytidyl-2-C-methyl-D-erythritol kinase: ispE (NQ514_00545).
Step 5: 2-Phospho-4-(cytidine 5'-diphospho)-2-C-methyl-D-erythritol => 2-C-Methyl-D-erythritol 2,4-cyclodiphosphate. 2-Phospho-4-(cytidine 5'-diphospho)-2-C-methyl-D-erythritol <=> 2-C-Methyl-D-erythritol 2,4-cyclodiphosphate + CMP (R05637, EC 4.6.1.12). Catalysed by 2-C-methyl-D-erythritol 2,4-cyclodiphosphate synthase: ispF (NQ514_00715).
Step 6: 2-C-Methyl-D-erythritol 2,4-cyclodiphosphate => 1-Hydroxy-2-methyl-2-butenyl 4-diphosphate. 2-C-Methyl-D-erythritol 2,4-cyclodiphosphate + 2 Reduced ferredoxin <=> 1-Hydroxy-2-methyl-2-butenyl 4-diphosphate + H2O + 2 Oxidized ferredoxin (R08689, EC 1.17.7.1). Catalysed by (E)-4-hydroxy-3-methylbut-2-enyl-diphosphate synthase: ispG (NQ514_09595). Alternatively: 1-Hydroxy-2-methyl-2-butenyl 4-diphosphate + H2O + Oxidized flavodoxin <=> 2-C-Methyl-D-erythritol 2,4-cyclodiphosphate + Reduced flavodoxin (R10859, EC 1.17.7.3). Catalysed by (E)-4-hydroxy-3-methylbut-2-enyl-diphosphate synthase: ispG.
Step 7: 1-Hydroxy-2-methyl-2-butenyl 4-diphosphate => Isopentenyl diphosphate. 1-Hydroxy-2-methyl-2-butenyl 4-diphosphate + 2 Reduced ferredoxin + 2 H+ <=> Isopentenyl diphosphate + 2 Oxidized ferredoxin + H2O (R05884, EC 1.17.7.4). Catalysed by 4-hydroxy-3-methylbut-2-en-1-yl diphosphate reductase: NQ514_08045.
Step 8: Isopentenyl diphosphate <=> Dimethylallyl diphosphate. Reaction R01123. No gene is listed for this step.

## C10-C20 isoprenoid biosynthesis, bacteria (module M00364, partly present)
Step 1: Dimethylallyl diphosphate + Isopentenyl diphosphate => Geranyl diphosphate. Dimethylallyl diphosphate + Isopentenyl diphosphate <=> Diphosphate + Geranyl diphosphate (R01658, EC 2.5.1.1). Catalysed by geranylgeranyl diphosphate synthase, type II: NQ514_06320.
Step 2: Geranyl diphosphate + Isopentenyl diphosphate => trans,trans-Farnesyl diphosphate. Geranyl diphosphate + Isopentenyl diphosphate <=> Diphosphate + trans,trans-Farnesyl diphosphate (R02003, EC 2.5.1.10). Catalysed by geranylgeranyl diphosphate synthase, type II: NQ514_06320.
Step 3: trans,trans-Farnesyl diphosphate + Isopentenyl diphosphate => Geranylgeranyl diphosphate. trans,trans-Farnesyl diphosphate + Isopentenyl diphosphate <=> Diphosphate + Geranylgeranyl diphosphate (R02061, EC 2.5.1.29). Catalysed by geranylgeranyl diphosphate synthase, type II: NQ514_06320.

## Further reactions
* trans-Anhydromevalonate 5-phosphate => Isopentenyl phosphate. trans-Anhydromevalonate 5-phosphate <=> Isopentenyl phosphate + CO2 (R12895, EC 4.1.1.126). Catalysed by flavin prenyltransferase: NQ514_04165.
* 1-Hydroxy-2-methyl-2-butenyl 4-diphosphate => Dimethylallyl diphosphate. Dimethylallyl diphosphate + 2 Oxidized ferredoxin + H2O <=> 1-Hydroxy-2-methyl-2-butenyl 4-diphosphate + 2 Reduced ferredoxin + 2 H+ (R08210, EC 1.17.7.4). Catalysed by 4-hydroxy-3-methylbut-2-en-1-yl diphosphate reductase: NQ514_08045.
* trans,trans-Farnesyl diphosphate => di-trans,poly-cis-Undecaprenyl diphosphate. trans,trans-Farnesyl diphosphate + 8 Isopentenyl diphosphate <=> di-trans,poly-cis-Undecaprenyl diphosphate + 8 Diphosphate (R06447, EC 2.5.1.31). Catalysed by undecaprenyl diphosphate synthase: NQ514_09615.

## Compounds on the reference map, across all species
Pyruvate; Acetyl-CoA; D-Glyceraldehyde 3-phosphate; Isopentenyl diphosphate; Dimethylallyl diphosphate; Acetoacetyl-CoA; Geranyl diphosphate; Geranylgeranyl diphosphate; (S)-3-Hydroxy-3-methylglutaryl-CoA; (R)-Mevalonate; trans,trans-Farnesyl diphosphate; (R)-5-Phosphomevalonate; (2E,6E)-Farnesol; (R)-5-Diphosphomevalonate; all-trans-Hexaprenyl diphosphate; cis-1,4-Polyisoprene; 2-trans,6-trans-Farnesal; all-trans-Nonaprenyl diphosphate; all-trans-Octaprenyl diphosphate; all-trans-Heptaprenyl diphosphate; Protein C-terminal S-farnesyl-L-cysteine; di-trans,poly-cis-Undecaprenyl diphosphate; Protein C-terminal S-farnesyl-L-cysteine methyl ester; Phytyl diphosphate; ditrans,polycis-Polyprenyl diphosphate; Polyprenol; 2-C-Methyl-D-erythritol 4-phosphate; 4-(Cytidine 5'-diphospho)-2-C-methyl-D-erythritol; 2-Phospho-4-(cytidine 5'-diphospho)-2-C-methyl-D-erythritol; 1-Deoxy-D-xylulose 5-phosphate; 2-C-Methyl-D-erythritol 2,4-cyclodiphosphate; 1-Hydroxy-2-methyl-2-butenyl 4-diphosphate; Isoprene; 2-cis,6-trans-Farnesyl diphosphate; all-trans-Decaprenyl diphosphate; trans,octacis-Decaprenyl diphosphate; Farnesylcysteine; 2-cis,6-cis-Farnesyl diphosphate; tritrans,heptacis-Undecaprenyl diphosphate; trans,polycis-Polyprenyl diphosphate; S-Farnesyl protein; trans,trans-Farnesyl phosphate; Isopentenyl phosphate; (R)-Mevalonate 3-phosphate; (R)-Mevalonate 3,5-bisphosphate; trans-Anhydromevalonate 5-phosphate

## Related pathways
* Glycolysis / Gluconeogenesis; Cysteine and methionine metabolism
